ECM-receptor interaction - Poecilia mexicana (shortfin molly)
KEGG pathway pmei04512
Organism: Poecilia mexicana (shortfin molly) (Eukaryotes > Animals > Fishes > other Teleostei)
Projected from a reference pathway through KEGG orthologs, so not all of it need apply to this organism.
Class: Environmental Information Processing > Signaling molecules and interaction

The extracellular matrix (ECM) consists of a complex mixture of structural and functional macromolecules and serves an important role in tissue and organ morphogenesis and in the maintenance of cell and tissue structure and function. Specific interactions between cells and the ECM are mediated by transmembrane molecules, mainly integrins and perhaps also proteoglycans, CD36, or other cell-surface-associated components. These interactions lead to a direct or indirect control of cellular activities such as adhesion, migration, differentiation, proliferation, and apoptosis. In addition, integrins function as mechanoreceptors and provide a force-transmitting physical link between the ECM and the cytoskeleton. Integrins are a family of glycosylated, heterodimeric transmembrane adhesion receptors that consist of noncovalently bound alpha- and beta-subunits.

## Interactions and regulation (reference wiring, genes placed by orthology)
col1a1a group (col1a1a, col1a2, col1a1b, col2a1a, col2a1b, col4a4, col4a2, col4a1, col4a6, col4a5, col4a3, col6a3, col6a2, col6a1, col9a1c, col9a1b, col9a2, col9a3, col9a1a, 106925666 [COL4A], 106925667 [COL4A], 106912357 [COL6A], 106927884 [COL6A]) activates the complex of itgb1a + itga1.
lamc1 group (lamc1, lamb1b, lamb1a, lama1, lama2, lama5, lama4, lamb2l, lamb2, lamb4, lamc2, lamc3, 106909450 [LAMA3_5], 106919794 [LAMA3_5], 106903430 [LAMB2]) activates the complex of itgb1a + itga1.
col1a1a group activates the complex of itga2.2 + itgb1a.
lamc1 group activates the complex of itga2.2 + itgb1a.
fn1a activates the complex of itga8 + itgb1a.
vtnb/vtna activates the complex of itga8 + itgb1a.
tnxba group (tnxba, tnn, tnxbb, tnr, tncb, 106904292 [TN], 106917049 [TN]) activates the complex of itga8 + itgb1a.
The complex of npnta/106928576 [NPNT] + frem2/106926224 [FREM1_2] + fras1 activates the complex of itga8 + itgb1a.
vtnb/vtna activates the complex of itgav + itgb3b/106927715 [ITGB3].
fn1a activates the complex of itgav + itgb3b/106927715 [ITGB3].
vwf activates the complex of itgav + itgb3b/106927715 [ITGB3].
col1a1a group activates cd44b/106929223 [CD44].
cd44b/106929223 [CD44] is linked to Hyaluronic acid via Hyaluronic acid.
fn1a activates cd44b/106929223 [CD44].
lamc1 group activates cd44b/106929223 [CD44].
col1a1a group activates sdc4/106924039 [SDC4].
fn1a activates sdc4/106924039 [SDC4].
chad activates the complex of itga2.2 + itgb1a.
lamc1 group activates the complex of itga3b/106927142 [ITGA3] + itgb1a.
reln activates the complex of itga3b/106927142 [ITGA3] + itgb1a.
thbs1b group (thbs1b, thbs1a, thbs3a, comp, thbs4b, thbs2a, thbs4a, 106915175 [THBS2S]) activates the complex of itga3b/106927142 [ITGA3] + itgb1a.
col1a1a group activates the complex of itga3b/106927142 [ITGA3] + itgb1a.
tnxba group activates the complex of itga9 + itgb1a.
col1a1a group activates the complex of itga9 + itgb1a.
lamc1 group activates the complex of itga9 + itgb1a.
tnxba group activates the complex of itgav + itgb3b/106927715 [ITGB3].
thbs1b group activates the complex of itgav + itgb3b/106927715 [ITGB3].
vtnb/vtna activates the complex of itga2b + itgb3b/106927715 [ITGB3].
fn1a activates the complex of itga2b + itgb3b/106927715 [ITGB3].
vwf activates the complex of itga2b + itgb3b/106927715 [ITGB3].
thbs1b group activates the complex of itga2b + itgb3b/106927715 [ITGB3].
thbs1b group activates sdc4/106924039 [SDC4].
tnxba group activates sdc4/106924039 [SDC4].
lamc1 group activates sv2a group (sv2a, sv2ca, sv2, sv2ba, 106906920 [SV2], 106928731 [SV2], 106932689 [SV2]).
fn1a activates the complex of itga3b/106927142 [ITGA3] + itgb1a.
fn1a activates the complex of itga4 + itgb1a.
col1a1a group activates the complex of itga10 + itgb1a.
col1a1a group activates the complex of itga11a/106910954 [ITGA11] + itgb1a.
fn1a activates the complex of itgav + itgb1a.
vtnb/vtna activates the complex of itgav + itgb5.
fn1a activates the complex of itgb6 + itgav.
thbs1b group activates cd36.
vwf activates the complex of gp9/106903676 [GP9] + gp1bb + gp1ba.
fn1a activates the complex of itga5/106925041 [ITGA5] + itgb1a.
lamc1 group activates the complex of itga6a/itga6/106905600 [ITGA6] + itgb1a.
vtnb/vtna activates the complex of itgav + itgb1a.
tnxba group activates the complex of itgb6 + itgav.
col1a1a group activates the complex of itgb8 + itgav.
fn1a activates the complex of itgb8 + itgav.
lamc1 group activates the complex of itgb8 + itgav.
lamc1 group activates dag1/106908804 [DAG1].
hspg2 activates dag1/106908804 [DAG1].
lamc1 group activates the complex of itga7 + itgb1a.
fn1a activates itga4.
vtnb/vtna activates the complex of itgb8 + itgav.
lamc1 group activates the complex of itgb4 + itga6a/itga6/106905600 [ITGA6].
hmmr is linked to Hyaluronic acid via Hyaluronic acid.

## Genes
itgb8 (106903382): integrin beta-8 [K06591]
lamb2l (106903428): laminin, beta 2 [K06243]
106903430: laminin, beta 2 [K06243]
106903676: platelet glycoprotein IX-like [K06263]
106904292: tenascin [K06252]
itga5 (106904966): integrin alpha-5 [K06484]
gp9 (106904982): platelet glycoprotein IX-like [K06263]
itgb4 (106905455): integrin beta-4 isoform X1 [K06525]
106905600: integrin alpha-6-like [K06485]
col9a1c (106906528): collagen type IX alpha [K08131]
col1a1a (106906588): collagen alpha-1(I) chain isoform X1 [K06236]
106906920: MFS transporter, VNT family, synaptic vesicle glycoprotein 2 [K06258]
thbs3a (106906937): thrombospondin-3 [K04659]
vtnb (106907019): vitronectin [K06251]
comp (106907139): cartilage oligomeric matrix protein isoform X1 [K04659]
itgb3b (106907592): integrin beta-3 [K06493]
col6a3 (106908206): collagen alpha-3(VI) chain isoform X1 [K06238]
itga7 (106908760): integrin alpha 7 [K06583]
106908804: dystroglycan 1 [K06265]
106909450: laminin, alpha 3/5 [K06240]
col4a4 (106910226): collagen type IV alpha [K06237]
lama1 (106910326): laminin subunit alpha-1 isoform X1 [K05637]
106910954: integrin alpha 11 [K06587]
tnxba (106911571): tenascin [K06252]
itga1 (106912354): integrin alpha-1 isoform X1 [K06480]
106912357: collagen type VI alpha [K06238]
thbs4b (106912547): thrombospondin 2/3/4/5 [K04659]
col2a1a (106914725): collagen type II alpha [K19719]
itgb6 (106914841): integrin beta-6 [K06589]
106915175: thrombospondin 2/3/4/5 [K04659]
vwf (106915496): von Willebrand factor [K03900]
col9a1b (106915508): collagen type IX alpha [K08131]
thbs2a (106915519): thrombospondin-2 isoform X1 [K04659]
frem2 (106915936): FRAS1-related extracellular matrix protein 2 [K23380]
chad (106915986): chondroadherin [K06248]
col9a2 (106916972): collagen alpha-2(IX) chain [K08131]
106917049: tenascin [K06252]
fn1a (106917213): fibronectin 1 [K05717]
col9a3 (106917471): collagen alpha-3(IX) chain [K08131]
itga10 (106917894): integrin alpha-10 [K06586]
itga4 (106918911): integrin alpha-4 isoform X1 [K06483]
itgb5 (106919432): integrin beta-5 [K06588]
sv2a (106919464): MFS transporter, VNT family, synaptic vesicle glycoprotein 2 [K06258]
106919794: laminin, alpha 3/5 [K06240]
itga3b (106920056): integrin alpha-3-like isoform X1 [K06482]
thbs4a (106921277): thrombospondin-4 isoform X1 [K04659]
sv2ca (106921299): synaptic vesicle glycoprotein 2C [K06258]
lamc2 (106921420): laminin, gamma 2 [K06246]
gp1bb (106921744): platelet glycoprotein Ib beta chain [K06262]
hspg2 (106921820): basement membrane-specific heparan sulfate proteoglycan core protein isoform X1 [K06255]
lama5 (106922524): laminin subunit alpha-5 [K06240]
sdc4 (106922867): syndecan 4 [K16338]
sv2 (106922999): MFS transporter, VNT family, synaptic vesicle glycoprotein 2 [K06258]
itga8 (106923119): integrin alpha-8 [K06584]
col1a2 (106923972): collagen alpha-2(I) chain isoform X1 [K06236]
106924039: syndecan 4 [K16338]
vtna (106924302): vitronectin isoform X1 [K06251]
106925041: integrin alpha-5-like [K06484]
npnta (106925462): nephronectin isoform X1 [K06824]
itgb1a (106925521): integrin beta-1 isoform X1 [K05719]
106925666: collagen type IV alpha [K06237]
106925667: collagen type IV alpha [K06237]
tnn (106925696): tenascin-N isoform X1 [K06252]
lamb1b (106926121): laminin, beta 1 [K05636]
106926224: FRAS1-related extracelluar matrix protein 1/2 [K23380]
reln (106926824): reelin isoform X1 [K06249; EC 3.4.21.-]
106927142: integrin alpha-3-like isoform X1 [K06482]
cd44b (106927207): lymphatic vessel endothelial hyaluronic acid receptor 1-like [K06256]
cd36 (106927268): platelet glycoprotein 4 [K06259]
lamc3 (106927374): laminin subunit gamma-3 [K06247]
col4a2 (106927484): collagen alpha-2(IV) chain isoform X1 [K06237]
col4a1 (106927497): collagen alpha-1(IV) chain [K06237]
106927715: integrin beta-3-like [K06493]
106927884: collagen type VI alpha [K06238]
lamc1 (106928163): laminin subunit gamma-1 [K05635]
hmmr (106928220): hyaluronan mediated motility receptor isoform X1 [K06267]
lama2 (106928323): laminin subunit alpha-2 isoform X1 [K05637]
lamb1a (106928448): laminin subunit beta-1 [K05636]
lamb4 (106928449): laminin, beta 4 [K06245]
106928576: nephronectin [K06824]
col2a1b (106928590): collagen type II alpha [K19719]
106928731: MFS transporter, VNT family, synaptic vesicle glycoprotein 2 [K06258]
itga2.2 (106929047): integrin alpha-2 [K06481]
itgav (106929168): integrin alpha-V [K06487]
106929223: lymphatic vessel endothelial hyaluronic acid receptor 1-like [K06256]
col4a6 (106929247): collagen alpha-6(IV) chain isoform X1 [K06237]
col4a5 (106929249): collagen alpha-5(IV) chain isoform X1 [K06237]
thbs1b (106929407): thrombospondin-1 [K16857]
dag1 (106929752): dystroglycan 1 [K06265]
col4a3 (106929771): collagen type IV alpha [K06237]
tnxbb (106929984): tenascin [K06252]
col9a1a (106930259): collagen alpha-1(IX) chain [K08131]
sv2ba (106930315): MFS transporter, VNT family, synaptic vesicle glycoprotein 2 [K06258]
gp1ba (106930346): platelet glycoprotein Ib alpha chain-like [K06261]
itga11a (106930365): integrin alpha-11 isoform X1 [K06587]
thbs1a (106930609): thrombospondin 1 [K16857]
tnr (106930671): tenascin-R isoform X1 [K06252]
itga9 (106931712): integrin alpha-9 [K06585]
col6a2 (106932359): collagen alpha-2(VI) chain isoform X1 [K06238]
col6a1 (106932361): collagen alpha-1(VI) chain [K06238]
col1a1b (106932422): collagen type I alpha [K06236]
106932689: MFS transporter, VNT family, synaptic vesicle glycoprotein 2 [K06258]
itga2b (106932929): integrin alpha-8-like [K06476]
fras1 (106933210): extracellular matrix protein FRAS1 [K23379]
lamb2 (106933312): laminin, beta 2 [K06243]
lama4 (106933778): laminin subunit alpha-4 isoform X1 [K06241]
itga6a (106933834): integrin alpha-6-like isoform X1 [K06485]
tncb (106933972): tenascin [K06252]
itga6 (106934103): integrin alpha-6 isoform X1 [K06485]

## Compounds on the reference map, across all species
Hyaluronic acid

## Related pathways
Focal adhesion
